AGORA2 Lachnospiraceae nov ERR1022341: Nucleotide interconversion
Organism: Lachnospiraceae nov ERR1022341
36 reactions and 29 genes.
Reactions are grouped by the subsystem they have in other AGORA2 strains.

reaction | equation | compartment | EC | gene rule | PMID
Adenylate Kinase | AMP + ATP <=> 2 ADP | cytoplasm | 2.7.4.3 | ERR1022341.contigs.RAST.CDS.1904 | -
ADPribose Diphosphatase | ADPribose + H2O => AMP + 2 H+ + alpha-D-Ribose 5-phosphate | cytoplasm | 3.6.1.13 | ERR1022341.contigs.RAST.CDS.2846 or ERR1022341.contigs.RAST.CDS.540 | -
Adenylosuccinate Synthase | L-aspartate + GTP + IMP => N6-(1,2-Dicarboxyethyl)-AMP + GDP + 2 H+ + phosphate | cytoplasm | 6.3.4.4 | ERR1022341.contigs.RAST.CDS.2191 | -
3, 5-Bisphosphate Nucleotidase | H2O + adenosine 3,5-bismonophosphate(4-) => AMP + phosphate | cytoplasm | 3.1.3.7, 3.1.3.97 | - | -
ATPcytidine 5-Phosphotransferase | ATP + Cytidine => ADP + CMP + H+ | cytoplasm | 2.7.1.213, 2.7.1.48 | ERR1022341.contigs.RAST.CDS.322 or ERR1022341.contigs.RAST.CDS.1170 | -
cytidine kinase (GTP) | Cytidine + GTP => CMP + GDP + H+ | cytoplasm | 2.7.1.213, 2.7.1.48 | ERR1022341.contigs.RAST.CDS.1170 or ERR1022341.contigs.RAST.CDS.322 | -
ITPcytidine 5-phosphotransferase | Cytidine + ITP(3-) => CMP + H+ + IDP(3-) | cytoplasm | 2.7.4.14 | ERR1022341.contigs.RAST.CDS.170 or ERR1022341.contigs.RAST.CDS.852 or ERR1022341.contigs.RAST.CDS.867 or ERR1022341.contigs.RAST.CDS.2047 or ERR1022341.contigs.RAST.CDS.2166 or ERR1022341.contigs.RAST.CDS.1748 or ERR1022341.contigs.RAST.CDS.2989 | -
Cytidylate Kinase (CMP) | ATP + CMP <=> ADP + CDP | cytoplasm | 2.7.4.14, 2.7.4.25 | ERR1022341.contigs.RAST.CDS.2047 or ERR1022341.contigs.RAST.CDS.170 or ERR1022341.contigs.RAST.CDS.852 or ERR1022341.contigs.RAST.CDS.867 or ERR1022341.contigs.RAST.CDS.2989 or ERR1022341.contigs.RAST.CDS.2166 or ERR1022341.contigs.RAST.CDS.1748 | -
Nucleoside-Diphosphate Kinase (ATP:CDP) | ATP + CDP <=> ADP + CTP | cytoplasm | 2.7.4.6 | - | -
ribonucleoside-triphosphate reductase (CTP) | CTP + Reduced thioredoxin => dCTP + H2O + Oxidized thioredoxin | cytoplasm | 1.17.4.2 | ERR1022341.contigs.RAST.CDS.156 or ERR1022341.contigs.RAST.CDS.557 or ERR1022341.contigs.RAST.CDS.1467 | -
Cytidylate Kinase (dCMP) | ATP + dCMP <=> ADP + dCDP | cytoplasm | 2.7.4.13, 2.7.4.14, 2.7.4.25 | ERR1022341.contigs.RAST.CDS.170 or ERR1022341.contigs.RAST.CDS.852 or ERR1022341.contigs.RAST.CDS.867 or ERR1022341.contigs.RAST.CDS.2047 or ERR1022341.contigs.RAST.CDS.2166 or ERR1022341.contigs.RAST.CDS.1748 or ERR1022341.contigs.RAST.CDS.2989 | -
Deoxyguanylate Kinase (dGMP:ATP) | ATP + dGMP <=> ADP + dGDP | cytoplasm | 2.7.4.12, 2.7.4.13, 2.7.4.8 | ERR1022341.contigs.RAST.CDS.1233 or ERR1022341.contigs.RAST.CDS.3425 or ERR1022341.contigs.RAST.CDS.915 | -
Deoxyuridine Phosphorylase | Deoxyuridine + phosphate <=> 2-Deoxy-D-ribose 1-phosphate + uracil | cytoplasm | 2.4.2.1, 2.4.2.2, 2.4.2.3, 2.4.2.4 | ERR1022341.contigs.RAST.CDS.1645 or ERR1022341.contigs.RAST.CDS.163 or ERR1022341.contigs.RAST.CDS.2951 | -
Guanosine ribohydrolase | Guanosine + H2O => Guanine + D-ribose | cytoplasm | 3.2.2.1 | ERR1022341.contigs.RAST.CDS.2246 | -
IMP Dehydrogenase | H2O + IMP + NAD+ => H+ + NADH + Xanthosine 5-phosphate | cytoplasm | 1.1.1.205 | ERR1022341.contigs.RAST.CDS.2093 or ERR1022341.contigs.RAST.CDS.562 | -
GMP Synthase | ATP + L-glutamine + H2O + Xanthosine 5-phosphate => AMP + L-glutamate + GMP + 2 H+ + Diphosphate | cytoplasm | 6.3.5.2 | ERR1022341.contigs.RAST.CDS.610 | -
Guanylate Kinase (GMP:ATP) | ATP + GMP <=> ADP + GDP | cytoplasm | 2.7.4.8 | ERR1022341.contigs.RAST.CDS.1233 or ERR1022341.contigs.RAST.CDS.915 or ERR1022341.contigs.RAST.CDS.3425 | -
guanylate kinase (GMPdATP) | dATP + GMP <=> dADP + GDP | cytoplasm | 2.7.4.8 | ERR1022341.contigs.RAST.CDS.3425 or ERR1022341.contigs.RAST.CDS.915 or ERR1022341.contigs.RAST.CDS.1233 | -
ATP:AMP Phosphotransferase Ec:2.7.4.11 | ATP + dAMP(2-) <=> ADP + dADP | cytoplasm | 2.7.4.11 | ERR1022341.contigs.RAST.CDS.1904 | -
Inosine hydrolase | H2O + Inosine => Hypoxanthine + D-ribose | cytoplasm | 3.2.2.8 | ERR1022341.contigs.RAST.CDS.2246 | -
Nucleoside-Diphosphate Kinase (ATP:GDP) | ATP + GDP <=> ADP + GTP | cytoplasm | 2.7.4.6 | - | -
Nucleoside-Diphosphate Kinase (ATP:UDP) | ATP + UDP <=> ADP + UTP | cytoplasm | 2.7.4.6 | - | -
CTP Synthase (NH3) | ATP + Ammonium + UTP => ADP + CTP + 2 H+ + phosphate | cytoplasm | 6.3.4.2 | ERR1022341.contigs.RAST.CDS.524 | -
UTPcytidine 5-phosphotransferase | Cytidine + UTP => CMP + H+ + UDP | cytoplasm | 2.7.1.48 | ERR1022341.contigs.RAST.CDS.1170 or ERR1022341.contigs.RAST.CDS.322 | -
ribonucleoside-triphosphate reductase (UTP) | Reduced thioredoxin + UTP => dUTP + H2O + Oxidized thioredoxin | cytoplasm | 1.17.4.2 | ERR1022341.contigs.RAST.CDS.557 or ERR1022341.contigs.RAST.CDS.1467 or ERR1022341.contigs.RAST.CDS.156 | -
Purine-Nucleoside Phosphorylase (Adenosine) | Adenosine + phosphate <=> Adenine + alpha-D-Ribose 1-phosphate | cytoplasm | 2.4.2.1 | ERR1022341.contigs.RAST.CDS.1645 or ERR1022341.contigs.RAST.CDS.163 | -
Purine-Nucleoside Phosphorylase (Xanthosine) | phosphate + xanthosine <=> alpha-D-Ribose 1-phosphate + Xanthine | cytoplasm | 2.4.2.-, 2.4.2.1 | ERR1022341.contigs.RAST.CDS.1645 or ERR1022341.contigs.RAST.CDS.163 | -
ribonucleoside-triphosphate reductase (ATP) | ATP + Reduced thioredoxin => dATP + H2O + Oxidized thioredoxin | cytoplasm | 1.17.4.2 | ERR1022341.contigs.RAST.CDS.156 or ERR1022341.contigs.RAST.CDS.1467 or ERR1022341.contigs.RAST.CDS.557 | -
ribonucleoside-triphosphate reductase (GTP) | GTP + Reduced thioredoxin => dGTP + H2O + Oxidized thioredoxin | cytoplasm | 1.17.4.2 | ERR1022341.contigs.RAST.CDS.557 or ERR1022341.contigs.RAST.CDS.1467 or ERR1022341.contigs.RAST.CDS.156 | -
Nucleoside triphosphate tripolyhydrolase | dGTP + H2O => Deoxyguanosine + triphosphate(5-) | cytoplasm | 3.1.5.1 | ERR1022341.contigs.RAST.CDS.326 | -
adenylate kinase (Inorganic triphosphate) | AMP + triphosphate(5-) <=> ADP + Diphosphate | cytoplasm | 2.7.4.3 | ERR1022341.contigs.RAST.CDS.1904 | -
Thymidylate Synthase | dUMP + 5,10-Methylenetetrahydrofolate => 7,8-Dihydrofolate + dTMP | cytoplasm | 2.1.1.45 | ERR1022341.contigs.RAST.CDS.2235 | -
DTMP Kinase | ATP + dTMP => ADP + dTDP | cytoplasm | 2.7.4.12, 2.7.4.13, 2.7.4.9 | - | -
Nucleoside-Diphosphate Kinase (ATP:dTDP) | ATP + dTDP <=> ADP + dTTP | cytoplasm | 2.7.4.6 | - | -
UMP Kinase | ATP + UMP <=> ADP + UDP | cytoplasm | 2.7.4.14, 2.7.4.22, 2.7.4.4 | - | -
Xanthosine hydrolase | H2O + xanthosine => D-ribose + Xanthine | cytoplasm | 3.2.2.8 | ERR1022341.contigs.RAST.CDS.2246 | -

Genes: ERR1022341.contigs.RAST.CDS.1904, ERR1022341.contigs.RAST.CDS.2846, ERR1022341.contigs.RAST.CDS.540, ERR1022341.contigs.RAST.CDS.2191, ERR1022341.contigs.RAST.CDS.524, ERR1022341.contigs.RAST.CDS.322, ERR1022341.contigs.RAST.CDS.1170, ERR1022341.contigs.RAST.CDS.170, ERR1022341.contigs.RAST.CDS.852, ERR1022341.contigs.RAST.CDS.867, ERR1022341.contigs.RAST.CDS.2047, ERR1022341.contigs.RAST.CDS.2166, ERR1022341.contigs.RAST.CDS.1748, ERR1022341.contigs.RAST.CDS.2989, ERR1022341.contigs.RAST.CDS.1233, ERR1022341.contigs.RAST.CDS.3425, ERR1022341.contigs.RAST.CDS.915, ERR1022341.contigs.RAST.CDS.1645, ERR1022341.contigs.RAST.CDS.163, ERR1022341.contigs.RAST.CDS.2951, ERR1022341.contigs.RAST.CDS.610, ERR1022341.contigs.RAST.CDS.2246, ERR1022341.contigs.RAST.CDS.2093, ERR1022341.contigs.RAST.CDS.562, ERR1022341.contigs.RAST.CDS.326, ERR1022341.contigs.RAST.CDS.156, ERR1022341.contigs.RAST.CDS.1467, ERR1022341.contigs.RAST.CDS.557, ERR1022341.contigs.RAST.CDS.2235